A KEGG organism pathway
Organism: Myxocyprinus asiaticus (Chinese sucker) (Eukaryotes > Animals > Fishes > Cypriniformes)
The steps and any description are KEGG's general ones. This genome's genes are matched to them by orthology.

Interactions and regulation (reference wiring, genes placed by orthology)
- Key: -> activation, -| inhibition, => induced expression, =| repressed expression, --- binding, -+- dissociation, ..> indirect effect, -/- lost interaction, ... state change.
- admp group (admp, bmp16, bmp6, 127441446 [BMP2], 127455227 [BMP2]) -> bmpr1aa group (bmpr1aa, bmpr1ab, 127413722 [BMPR1A], 127427265 [BMPR1A], 127428834 [BMPR1B], 127433083 [BMPR1B], 127433820 [BMPR1B], 127440025 [BMPR1B], 127440420 [ACVR1], 127441920 [ACVR1], 127446833 [ACVR1], 127448064 [ACVR1])
- bmpr1aa group -> 127413448 [SMAD5]/127417995 [SMAD5] (phosphorylation)
- bmpr1aa group --- bmpr2b group (bmpr2b, 127445823 [BMPR2], 127447853 [BMPR2], 127449669 [BMPR2], 127446199 [ACVR2A], 127446906 [ACVR2A], 127448384 [ACVR2A], 127449057 [ACVR2A]); 127411912 [NEO1]
- 127427728 [INHBB]/127449582 [INHBB] -> bmpr1aa group
- the complex of smad10a group (smad10a, smad4b, smad4a, 127424840 [SMAD4], 127433081 [SMAD4], 127440027 [SMAD4], 127452762 [SMAD4], 127454639 [SMAD4]) + 127413448 [SMAD5]/127417995 [SMAD5] => 127454319 [HAMP]
- the complex of Fe3+ + tfa -> 127431613 [TFRC] group (127431613 [TFRC], 127434491 [TFRC], 127434492 [TFRC], 127441478 [TFRC], 127442010 [TFRC])
- 127431613 [TFRC] group -> tfr2/127419324 [TFR2]
- Fe3+ --- tfa
- 127430979 [RGMB] --- bmpr1aa group
- 127413448 [SMAD5]/127417995 [SMAD5] -> smad10a group
- grem1a/127455251 [GREM] -| bmp16 group (admp, bmp16, bmp6, 127441446 [BMP2], 127455227 [BMP2], 127413619 [BMP5], 127419962 [BMP7], 127424807 [BMP8], 127425267 [GDF6], 127454488 [GDF6])
- bmp16 group -> 127445823 [BMPR2] group (bmpr2b, 127445823 [BMPR2], 127447853 [BMPR2], 127449669 [BMPR2])
- 127439164 [NBL1] -| bmp16 group
- 127441446 [BMP2] group (admp, bmp16, 127441446 [BMP2], 127455227 [BMP2]) -> bmpr1aa group
- 127426906 [NOG]/127452012 [NOG] -| bmp16 group
- bambia group (bambia, 127427467 [BAMBI], 127441487 [BAMBI], 127442031 [BAMBI]) -| bmpr1aa group
- the complex of smad10a group + 127413448 [SMAD5]/127417995 [SMAD5] => 127419223 [ID1] group (127419223 [ID1], 127426617 [ID1], 127428388 [ID1], 127410171 [ID2], 127411277 [ID2], 127416499 [ID2], 127455520 [ID2], 127411434 [ID3], 127455115 [ID3], 127453505 [ID4], 127454083 [ID4])
- mapk1 group (mapk1, 127439682 [ERK], 127450482 [ERK], 127451450 [ERK]) -| 127413448 [SMAD5]/127417995 [SMAD5]; 127433145 [SMAD2] group (127433145 [SMAD2], 127417240 [SMAD3], 127449385 [SMAD3], 127453845 [SMAD3], 127456001 [SMAD3])
- 127433145 [SMAD2] group -> smad10a group
- 127409861 [THBS1]/127416379 [THBS1] -| 127411150 [LTBP1]/127455548 [LTBP1]
- 127411150 [LTBP1]/127455548 [LTBP1] -| 127422282 [TGFB1] group (127422282 [TGFB1], 127428507 [TGFB1], 127429503 [TGFB1], 127430733 [TGFB1], 127412895 [TGFB2], 127418235 [TGFB2], 127452537 [TGFB2], 127453885 [TGFB2], 127410968 [TGFB3], 127455384 [TGFB3])
- 127422282 [TGFB1] group -> tgfbr2l group (tgfbr2l, 127447217 [TGFBR2], 127453460 [TGFBR2], 127454485 [TGFBR2])
- tgfbr2l group -> rhoab group (rhoab, rhoaa, rhoac, 127415306 [RHOA], 127420050 [RHOA], 127424267 [RHOA], 127424363 [RHOA], 127424476 [RHOA], 127438341 [RHOA], 127439001 [RHOA], 127446069 [RHOA], 127449363 [RHOA]); ppp2r1ba group (ppp2r1ba, 127421779 [PPP2R1], 127426859 [PPP2R1], 127413127 [PPP2C], 127418053 [PPP2C], 127429152 [PPP2C], 127430682 [PPP2C], 127432649 [PPP2C], 127433378 [PPP2C])
- ppp2r1ba group -> rps6kb1b/rps6kb1a/127422644 [RPS6KB] (dephosphorylation)
- rhoab group -> 127440936 [ROCK1]/127441995 [ROCK1]
- 127437046 [DCN] -| 127422282 [TGFB1] group
- 127436954 [IFNG] -> 127417239 [SMAD6]/127430859 [SMAD7] (indirect effect)
- 127417239 [SMAD6]/127430859 [SMAD7] -| 127433145 [SMAD2] group; 127413448 [SMAD5]/127417995 [SMAD5]
- 127417239 [SMAD6]/127430859 [SMAD7] --- smurf2 group (smurf2, 127450018 [SMURF], 127450180 [SMURF], 127451259 [SMURF])
- smurf2 group -| the complex of tgfbr2l group + tgfbr1b group (tgfbr1b, tgfbr1a, 127434733 [TGFBR1], 127440297 [TGFBR1])
- 127421191 [TNF]/127425086 [TNF] -> 127417239 [SMAD6]/127430859 [SMAD7] (indirect effect)
- bambia group -| tgfbr1b group
- tgfbr1b group -> 127433145 [SMAD2] group (phosphorylation)
- 127432306 [MADHIP] -+- 127433145 [SMAD2] group
- the complex of smad10a group + 127433145 [SMAD2] group -> the complex of tfdp1b/127447507 [TFDP1]/127448505 [TFDP1] + e2f4 group (e2f4, 127437373 [E2F4_5], 127440407 [E2F4_5], 127442113 [E2F4_5]) + 127446286 [RBL1]/127448895 [RBL1]
- the complex of tfdp1b/127447507 [TFDP1]/127448505 [TFDP1] + e2f4 group + 127446286 [RBL1]/127448895 [RBL1] =| mycb group (mycb, 127431776 [MYC], 127434738 [MYC], 127441502 [MYC])
- the complex of skp1/127429165 [SKP1] + 127431758 [CUL1] group (127431758 [CUL1], 127434184 [CUL1], 127441087 [CUL1], 127443143 [CUL1]) + 127450052 [RBX1]/127452336 [RBX1] -| 127433145 [SMAD2] group
- skia/127415073 [SKI] --- the complex of 127427329 [NCOR1] + 127441277 [SKIL]/127442249 [SKIL] + 127410317 [HDAC1_2] group (127410317 [HDAC1_2], 127415833 [HDAC1_2], 127421263 [HDAC1_2], 127425318 [HDAC1_2]) + sin3aa/127437145 [SIN3A]/127451428 [SIN3A]
- the complex of skia/127415073 [SKI] + 127427329 [NCOR1] + 127441277 [SKIL]/127442249 [SKIL] + 127410317 [HDAC1_2] group + sin3aa/127437145 [SIN3A]/127451428 [SIN3A] -| smad10a group
- fmoda -| 127422282 [TGFB1] group
- 127432053 [TGIF1] group (127432053 [TGIF1], 127434199 [TGIF1], 127445907 [TGIF2], 127449271 [TGIF2]) -| 127433145 [SMAD2] group
- fsta group (fsta, 127429682 [FST], 127432878 [FST], 127433470 [FST]) -| 127431975 [INHBA]/127427728 [INHBB]/127449582 [INHBB]
- 127431975 [INHBA]/127427728 [INHBB]/127449582 [INHBB] -> acvr2ba group (acvr2ba, 127446199 [ACVR2A], 127446906 [ACVR2A], 127448384 [ACVR2A], 127449057 [ACVR2A], 127434624 [ACVR2B], 127440677 [ACVR2B], 127443153 [ACVR2B])
- 127431975 [INHBA]/127427728 [INHBB]/127449582 [INHBB] -| 127422282 [TGFB1] group; ndr2/127431133 [NODAL]
- ndr2/127431133 [NODAL] -> acvr2ba group
- bambia group -| acvr1ba group (acvr1ba, acvr1bb, 127440420 [ACVR1], 127441920 [ACVR1], 127446833 [ACVR1], 127448064 [ACVR1], 127420216 [ACVR1B], 127445904 [ACVR1B])
- acvr1ba group -> 127433145 [SMAD2] group (phosphorylation)
- acvr1bb group (acvr1ba, acvr1bb, 127420216 [ACVR1B], 127445904 [ACVR1B], 127446843 [ACVR1C], 127448069 [ACVR1C]) -> 127433145 [SMAD2] group (phosphorylation)
- the complex of smad10a group + 127433145 [SMAD2] group => pitx2/127412924 [PITX2]

Genes
- 127429165: S-phase kinase-associated protein 1 [K03094]
- skp1 (127430695): S-phase kinase-associated protein 1 [K03094]
- 127421191: tumor necrosis factor superfamily, member 2 [K03156]
- 127425086: tumor necrosis factor superfamily, member 2 [K03156]
- 127431758: cullin-1-like isoform X1 [K03347]
- 127434184: cullin-1-like [K03347]
- 127441087: cullin-1 isoform X1 [K03347]
- 127443143: cullin-1-like [K03347]
- 127421779: serine/threonine-protein phosphatase 2A 65 kDa regulatory subunit A beta isoform [K03456]
- 127426859: serine/threonine-protein phosphatase 2A 65 kDa regulatory subunit A beta isoform-like [K03456]
- ppp2r1ba (127439860): protein phosphatase 2, regulatory subunit A, beta a [K03456]
- 127450052: E3 ubiquitin-protein ligase RBX1 [K03868; EC 2.3.2.32]
- 127452336: RING-box protein 1-like [K03868; EC 2.3.2.32]
- mapk1 (127430464): mitogen-activated protein kinase 1 [K04371; EC 2.7.11.24]
- 127439682: mitogen-activated protein kinase 1 [K04371; EC 2.7.11.24]
- 127450482: mitogen-activated protein kinase 1-like [K04371; EC 2.7.11.24]
- 127451450: mitogen-activated protein kinase 1-like [K04371; EC 2.7.11.24]
- 127431776: transcriptional regulator Myc-like isoform X1 [K04377]
- 127434738: transcriptional regulator Myc-2 [K04377]
- 127441502: transcriptional regulator Myc-B-like [K04377]
- mycb (127442144): transcriptional regulator Myc-B [K04377]
- 127413127: serine/threonine-protein phosphatase 2A catalytic subunit alpha isoform-like [K04382; EC 3.1.3.16]
- 127418053: serine/threonine-protein phosphatase 2A catalytic subunit alpha isoform-like [K04382; EC 3.1.3.16]
- 127429152: serine/threonine-protein phosphatase 2A catalytic subunit alpha isoform-like [K04382; EC 3.1.3.16]
- 127430682: serine/threonine-protein phosphatase 2A catalytic subunit alpha isoform [K04382; EC 3.1.3.16]
- 127432649: serine/threonine-protein phosphatase 2A catalytic subunit beta isoform [K04382; EC 3.1.3.16]
- 127433378: serine/threonine-protein phosphatase 2A catalytic subunit beta isoform-like isoform X1 [K04382; EC 3.1.3.16]
- 127447217: TGF-beta receptor type-2-like isoform X1 [K04388; EC 2.7.11.30]
- tgfbr2l (127448498): TGF-beta receptor type-2 [K04388; EC 2.7.11.30]
- 127453460: TGF-beta receptor type-2-like isoform X1 [K04388; EC 2.7.11.30]
- 127454485: TGF-beta receptor type-2-like [K04388; EC 2.7.11.30]
- 127422974: histone acetyltransferase p300-like isoform X1 [K04498; EC 2.3.1.48]
- ep300a (127426772): histone acetyltransferase p300 isoform X1 [K04498; EC 2.3.1.48]
- 127438522: CREB-binding protein-like isoform X1 [K04498; EC 2.3.1.48]
- 127438859: CREB-binding protein-like isoform X1 [K04498; EC 2.3.1.48]
- 127450211: CREB-binding protein-like isoform X1 [K04498; EC 2.3.1.48]
- 127450308: histone acetyltransferase p300-like isoform X1 [K04498; EC 2.3.1.48]
- 127451390: histone acetyltransferase p300-like isoform X1 [K04498; EC 2.3.1.48]
- 127451969: CREB-binding protein-like isoform X1 [K04498; EC 2.3.1.48]
- 127433145: mothers against decapentaplegic homolog 3-like isoform X1 [K04500]
- smad10a (127420708): mothers against decapentaplegic homolog 4 isoform X1 [K04501]
- 127424840: mothers against decapentaplegic homolog 4-like isoform X1 [K04501]
- smad4b (127428145): mothers against decapentaplegic homolog 4 isoform X1 [K04501]
- 127433081: mothers against decapentaplegic homolog 4 isoform X1 [K04501]
- smad4a (127433821): mothers against decapentaplegic homolog 4a isoform X1 [K04501]
- 127440027: mothers against decapentaplegic homolog 4-like [K04501]
- 127452762: mothers against decapentaplegic homolog 4-like [K04501]
- 127454639: mothers against decapentaplegic homolog 4-like [K04501]
- rhoab (127414506): rho-related GTP-binding protein RhoA-B [K04513]
- rhoaa (127414736): rho-related GTP-binding protein RhoA-A [K04513]
- 127415306: rho-related GTP-binding protein RhoA-D-like isoform X1 [K04513]
- rhoac (127418951): rho-related GTP-binding protein RhoA-C [K04513]
- 127420050: rho-related GTP-binding protein RhoA-C [K04513]
- 127424267: rho-related GTP-binding protein RhoA-D-like [K04513]
- 127424363: rho-related GTP-binding protein RhoA-B [K04513]
- 127424476: rho-related GTP-binding protein RhoA-A [K04513]
- 127438341: transforming protein RhoA-like isoform X1 [K04513]
- 127439001: rho-related GTP-binding protein RhoA-B-like isoform X1 [K04513]
- 127446069: rho-related GTP-binding protein RhoA-D-like [K04513]
- 127449363: rho-related GTP-binding protein RhoA-D [K04513]
- 127440936: rho-associated protein kinase 1-like isoform X1 [K04514; EC 2.7.11.39]
- 127441995: rho-associated protein kinase 1-like [K04514; EC 2.7.11.39]
- 127427329: nuclear receptor corepressor 1-like isoform X1 [K04650]
- 127426906: noggin-3 [K04658]
- 127452012: noggin-1-like [K04658]
- 127437046: decorin-like [K04660]
- 127429682: follistatin-A-like [K04661]
- 127432878: follistatin-A-like [K04661]
- 127433470: follistatin-A-like isoform X1 [K04661]
- fsta (127439929): follistatin-A isoform X1 [K04661]
- 127413619: bone morphogenetic protein 5-like [K04663]
- ndr2 (127426670): nodal-related 2 [K04666]
- 127431133: nodal homolog 2-A-like [K04666]
- 127431975: inhibin beta A chain-like [K04667]
- 127446199: activin receptor type-2A-like [K04670; EC 2.7.11.30]
- 127446906: activin receptor type-2A-like isoform X1 [K04670; EC 2.7.11.30]
- 127448384: activin receptor type-2A-like isoform X1 [K04670; EC 2.7.11.30]
- 127449057: activin receptor type-2A-like isoform X1 [K04670; EC 2.7.11.30]
- 127445823: bone morphogenetic protein receptor type-2-like isoform X1 [K04671; EC 2.7.11.30]
- bmpr2b (127447178): bone morphogenetic protein receptor type-2 [K04671; EC 2.7.11.30]
- 127447853: bone morphogenetic protein receptor type-2-like isoform X1 [K04671; EC 2.7.11.30]
- 127449669: bone morphogenetic protein receptor type-2-like isoform X1 [K04671; EC 2.7.11.30]
- bmpr1aa (127412056): bone morphogenetic protein receptor, type IAa [K04673; EC 2.7.11.30]
- 127413722: bone morphogenetic protein receptor type-1A-like isoform X1 [K04673; EC 2.7.11.30]
- bmpr1ab (127423592): bone morphogenetic protein receptor, type IAb [K04673; EC 2.7.11.30]
- 127427265: bone morphogenetic protein receptor type-1A-like [K04673; EC 2.7.11.30]
- tgfbr1b (127431773): TGF-beta receptor type-1b [K04674; EC 2.7.11.30]
- 127434733: TGF-beta receptor type-1-like [K04674; EC 2.7.11.30]
- 127440297: TGF-beta receptor type-1-like isoform X1 [K04674; EC 2.7.11.30]
- tgfbr1a (127442842): TGF-beta receptor type-1a isoform X1 [K04674; EC 2.7.11.30]
- 127440420: activin receptor type-1-like [K04675; EC 2.7.11.30]
- 127441920: activin receptor type-1-like isoform X1 [K04675; EC 2.7.11.30]
- 127446833: activin receptor type-1-like [K04675; EC 2.7.11.30]
- 127448064: activin receptor type-1-like [K04675; EC 2.7.11.30]
- 127417239: mothers against decapentaplegic homolog 6-like [K04677]
- 127450018: E3 ubiquitin-protein ligase SMURF2 isoform X1 [K04678; EC 2.3.2.26]
- 127450180: E3 ubiquitin-protein ligase SMURF1 isoform X1 [K04678; EC 2.3.2.26]
- 127451259: E3 ubiquitin-protein ligase SMURF1-like isoform X1 [K04678; EC 2.3.2.26]
- smurf2 (127452325): E3 ubiquitin-protein ligase SMURF2 isoform X1 [K04678; EC 2.3.2.26]
- 127432306: zinc finger FYVE domain-containing protein 16-like isoform X1 [K04679]
- 127419223: DNA-binding protein inhibitor ID-2-like [K04680]
- 127426617: DNA-binding protein inhibitor ID-1-like [K04680]
- 127428388: DNA-binding protein inhibitor ID-1-like [K04680]
- 127446286: retinoblastoma-like protein 1 [K04681]
- 127448895: retinoblastoma-like protein 1 [K04681]
- e2f4 (127436114): transcription factor E2F4 isoform X1 [K04682]
- 127437373: transcription factor E2F4-like isoform X1 [K04682]
- 127440407: transcription factor E2F5-like [K04682]
- 127442113: transcription factor E2F5-like isoform X1 [K04682]
- tfdp1b (127443457): transcription factor Dp-1b [K04683]
- 127447507: transcription factor Dp-1-like [K04683]
- 127448505: transcription factor Dp-1-like isoform X1 [K04683]
- sp1 (127426577): transcription factor Sp1 [K04684]
- 127428316: transcription factor Sp1-like [K04684]
- 127412924: pituitary homeobox 2 isoform X1 [K04686]
- pitx2 (127417806): pituitary homeobox 2 isoform X1 [K04686]
- 127436954: interferon gamma [K04687]
- 127422644: ribosomal protein S6 kinase beta-1-like [K04688; EC 2.7.11.1]
- rps6kb1b (127429953): ribosomal protein S6 kinase beta-1 [K04688; EC 2.7.11.1]
- rps6kb1a (127433791): ribosomal protein S6 kinase beta-1 isoform X1 [K04688; EC 2.7.11.1]
- 127410317: histone deacetylase 2-like [K06067; EC 3.5.1.98]
- 127415833: histone deacetylase 2 [K06067; EC 3.5.1.98]
- 127421263: probable histone deacetylase 1-B isoform X1 [K06067; EC 3.5.1.98]
- 127425318: probable histone deacetylase 1-B isoform X1 [K06067; EC 3.5.1.98]
- 127431613: transferrin receptor protein 1-like [K06503]
- 127434491: transferrin receptor protein 1-like [K06503]
- 127434492: transferrin receptor protein 1-like [K06503]
- 127441478: transferrin receptor protein 1-like [K06503]
- 127442010: transferrin receptor protein 1-like [K06503]
- 127411912: neogenin-like isoform X1 [K06766]
- 127430979: repulsive guidance molecule B-like isoform X1 [K06847]
- fmoda (127426155): fibromodulin a [K08121]
- bambia (127423485): BMP and activin membrane-bound inhibitor (Xenopus laevis) homolog a [K10162]
- 127427467: BMP and activin membrane-bound inhibitor homolog [K10162]
- 127441487: BMP and activin membrane-bound inhibitor homolog [K10162]
- 127442031: BMP and activin membrane-bound inhibitor homolog [K10162]
- sin3aa (127435575): SIN3 transcription regulator family member Aa [K11644]
- 127437145: paired amphipathic helix protein Sin3a-like isoform X1 [K11644]
- 127451428: paired amphipathic helix protein Sin3a-like [K11644]
- 127422282: transforming growth factor beta-1 [K13375]
- 127428507: transforming growth factor beta-1 [K13375]
- 127429503: transforming growth factor beta-1 [K13375]
- 127430733: transforming growth factor beta-1 [K13375]
- 127412895: transforming growth factor beta-2 [K13376]
- 127418235: transforming growth factor beta-2 [K13376]
- 127452537: transforming growth factor beta-2 [K13376]
- 127453885: transforming growth factor beta-2 [K13376]
- 127410968: transforming growth factor beta-3 [K13377]
- 127455384: transforming growth factor beta-3 [K13377]
- acvr1ba (127419162): activin A receptor type 1Ba [K13567; EC 2.7.11.30]
- 127420216: activin receptor type-1B-like [K13567; EC 2.7.11.30]
- 127445904: activin receptor type-1B-like isoform X1 [K13567; EC 2.7.11.30]
- acvr1bb (127448677): activin receptor type-1B [K13567; EC 2.7.11.30]
- 127446843: activin receptor type-1C-like isoform X1 [K13568; EC 2.7.11.30]
- 127448069: activin receptor type-1C-like [K13568; EC 2.7.11.30]
- 127428834: bone morphogenetic protein receptor type-1B-like isoform X1 [K13578; EC 2.7.11.30]
- 127433083: bone morphogenetic protein receptor type-1B-like [K13578; EC 2.7.11.30]
- 127433820: bone morphogenetic protein receptor type-1B-like [K13578; EC 2.7.11.30]
- 127440025: bone morphogenetic protein receptor type-1B-like [K13578; EC 2.7.11.30]
- acvr2ba (127431920): activin receptor type-2B [K13596; EC 2.7.11.30]
- 127434624: activin receptor type-2B-like [K13596; EC 2.7.11.30]
- 127440677: activin receptor type-2B-like [K13596; EC 2.7.11.30]
- 127443153: activin receptor type-2B-like [K13596; EC 2.7.11.30]
- tfa (127440979): transferrin-a [K14736]
- bmp6 (127434255): bone morphogenetic protein 6 [K16620]
- 127419962: bone morphogenetic protein 7-like [K16621]
- 127424807: bone morphogenetic protein 8A-like isoform X1 [K16622]
- 127413448: mothers against decapentaplegic homolog 5 isoform X1 [K16790]
- 127417995: mothers against decapentaplegic homolog 5-like [K16790]
- 127409861: thrombospondin-1-like [K16857]
- 127416379: thrombospondin-1-like [K16857]
- 127410171: DNA-binding protein inhibitor ID-2-like [K17693]
- 127411277: DNA-binding protein inhibitor ID-2-like [K17693]
- 127416499: DNA-binding protein inhibitor ID-2-like [K17693]
- 127455520: DNA-binding protein inhibitor ID-2-like [K17693]
- 127411434: DNA-binding protein inhibitor ID-3-like [K17694]
- 127455115: DNA-binding protein inhibitor ID-3-like [K17694]
- 127453505: DNA-binding protein inhibitor ID-4-like [K17695]
- 127454083: DNA-binding protein inhibitor ID-4-like [K17695]
- 127441277: ski-like protein isoform X1 [K18499]
- 127442249: ski-like protein [K18499]
- 127432053: homeobox protein AKR-like [K19383]
- 127434199: homeobox protein AKR-like [K19383]
- 127445907: homeobox protein AKR-like [K19553]
- 127449271: homeobox protein TGIF2-like isoform X1 [K19553]
- 127439164: neuroblastoma suppressor of tumorigenicity 1-like isoform X1 [K19558]
- 127411150: latent-transforming growth factor beta-binding protein 1-like isoform X1 [K19559]
- 127455548: latent-transforming growth factor beta-binding protein 1-like isoform X1 [K19559]
- 127430859: mothers against decapentaplegic homolog 7-like [K19631]
- 127425267: growth/differentiation factor 6-B [K20012]
- 127454488: growth/differentiation factor 6-A-like [K20012]
- 127441446: bone morphogenetic protein 2-like [K21283]
- admp (127442759): anti-dorsalizing morphogenic protein [K21283]
- 127455227: bone morphogenetic protein 2-like [K21283]
- bmp16 (127456380): bone morphogenetic protein 16 [K21283]
- 127427728: inhibin beta B chain-like [K22687]
- 127449582: inhibin beta B chain-like [K22687]
- 127454319: hepcidin-1-like isoform X1 [K23106]
- grem1a (127410305): gremlin-1a [K23318]
- 127455251: gremlin-1-like [K23318]
- 127417201: thrombospondin type-1 domain-containing protein 4-like [K23377]
- 127435703: thrombospondin type-1 domain-containing protein 4-like [K23377]
- adamtsl7 (127443634): thrombospondin type-1 domain-containing protein 4 isoform X1 [K23377]
- 127445509: thrombospondin type-1 domain-containing protein 4-like isoform X1 [K23377]
- 127455796: thrombospondin type-1 domain-containing protein 4-like [K23377]
- 127417240: mothers against decapentaplegic homolog 3-like isoform X1 [K23605]
- 127449385: mothers against decapentaplegic homolog 3 isoform X1 [K23605]
- 127453845: mothers against decapentaplegic homolog 3-like isoform X1 [K23605]
- 127456001: mothers against decapentaplegic homolog 3-like [K23605]
- 127419324: transferrin receptor protein 2-like isoform X1 [K23910]
- tfr2 (127419773): transferrin receptor protein 2 [K23910]
- 127415073: ski oncogene-like [K26503]
- skia (127424174): v-ski avian sarcoma viral oncogene homolog a [K26503]

This pathway is TGF-beta signaling pathway - Myxocyprinus asiaticus (Chinese sucker).
KEGG pathway masi04350
Class: Environmental Information Processing > Signal transduction

The transforming growth factor-beta (TGF-beta) family members, which include TGF-betas, activins and bone morphogenetic proteins (BMPs), are structurally related secreted cytokines found in species ranging from worms and insects to mammals. A wide spectrum of cellular functions such as proliferation, apoptosis, differentiation and migration are regulated by TGF-beta family members. TGF-beta family member binds to the Type II receptor and recruits Type I, whereby Type II receptor phosphorylates and activates Type I. The Type I receptor, in turn, phosphorylates receptor-activated Smads ( R-Smads: Smad1, Smad2, Smad3, Smad5, and Smad8). Once phosphorylated, R-Smads associate with the co-mediator Smad, Smad4, and the heteromeric complex then translocates into the nucleus. In the nucleus, Smad complexes activate specific genes through cooperative interactions with other DNA-binding and coactivator (or co-repressor) proteins.
